Gut microbiome atlas model msp_0434: Chlorocyclohexane and chlorobenzene degradation
Organism: unclassified Ruminococcus (metagenomic species pangenome msp_0434)
5 reactions.
The model file names no subsystems; reactions are grouped by the subsystem or pathway that their identifiers have in BiGG, VMH, KEGG or MetaCyc, so a group may be only a fragment of its pathway.

1. Chloroacetic acid halidohydrolase (rxn03599), EC 3.8.1.2, 3.8.1.3
   H2O + Chloroacetic acid <-> H+ + Cl- + Glycolate  (cytosol)

2. 1,3,4,6-Tetrachloro-1,4-cyclohexadiene chlorohydrolase (rxn03670), EC 3.8.1.5
   H2O + 1,3,4,6-Tetrachloro-1,4-cyclohexadiene <-> H+ + Cl- + 2,4,5-Trichloro-2,5-cyclohexadiene-1-ol  (cytosol)

3. rxn03671, EC 3.8.1.5
   H2O + 2,4,5-Trichloro-2,5-cyclohexadiene-1-ol <-> H+ + Cl- + 2,5-Dichloro-2,5-cyclohexadiene-1,4-diol  (cytosol)

4. beta-hexachlorocyclohexane halidohydrolase (rxn07484), EC 3.8.1.5
   H2O + beta-BHC <-> H+ + Cl- + beta-2,3,4,5,6-Pentachlorocyclohexanol  (cytosol)

5. beta-2,3,4,5,6-Pentachlorocyclohexanol halidohydrolase (rxn07485), EC 3.8.1.5
   H2O + beta-2,3,4,5,6-Pentachlorocyclohexanol <-> H+ + Cl- + beta-2,3,5,6-Tetrachloro-1,4-cyclohexanediol  (cytosol)